Organism: Sorghum bicolor

Inferred computationally, by protein orthology, from the curated rice pathway; names of forms and residue numbers follow that pathway's proteins.

Steps (the source gives no order; links and order are inferred where one step's product is used by another):

(1) transport of OsEGT2 from cytosol to nucleus
Equation: LOC8067209 [cytosol] → LOC8067209 [nucleoplasm]
Next: step 4, step 5, step 6, step 2

(2) Oligomerization of OsEGT2
Equation: 8 LOC8067209 → EGT2TF complex
Compartment: nucleoplasm
Where:
  EGT2TF complex = complex of 8 LOC8067209
Next: step 3

(3) Expression of OsDOS
Outputs: OsDOS (LOC8066609)
Compartment: nucleoplasm
Inhibited by: EGT2TF complex

(4) Interaction between OsEGT2 and OsHMT
Equation: LOC8067209 + LOC8079025 → OsEGT2-OsHMT
Compartment: nucleoplasm
Where:
  OsEGT2-OsHMT = complex of LOC8067209

(5) Interaction between OsEGT2 and OsGXM
Equation: LOC8067209 + LOC8084801 → OsEGT2-OsGXM
Compartment: nucleoplasm
Where:
  OsEGT2-OsGXM = complex of LOC8067209, LOC8084801

(6) Interaction between OsEGT2 and OsOMT in nucleoplasm
Equation: LOC8067209 + OsOMT (LOC8069622) → OsEGT2-OsOMT
Compartment: nucleoplasm
Where:
  OsEGT2-OsOMT = complex of OsOMT (LOC8069622), LOC8067209

(7) Expression of OsC3H36
Outputs: OsC3H36 (LOC8077681)
Compartment: nucleoplasm

(8) Expression of OsDrAp2
Outputs: LOC8077043
Compartment: nucleoplasm

(9) Interaction between OsEGT2 and OsOMT
Equation: LOC8067209 + OsOMT (LOC8069622) → OsEGT2-OsOMT
Compartment: cytosol

(10) phosphorylation of OsEGT2
Equation: LOC8067209 + ATP → ADP + phospho-SORBI_3008G111700 (LOC8067209) + H+
Compartment: cytosol
Catalysed by: CPK3 (LOC8085430) [plasma membrane], obsolete calcium-dependent protein kinase activity
Where:
  phospho-SORBI_3008G111700 (LOC8067209): with O-phospho-L-serine

(11) cell wall loosening by expansins
Equation: Cell Wall Martix [plant-type cell wall] → XXXG xyloglucan [Golgi lumen] + (1,4-beta-D-glucan) [plant-type cell wall]
Catalysed by: Expansins [extracellular region], structural constituent of cell wall
Where:
  XXXG xyloglucan = XXXG xylogulcan
  Expansins = any of Homologues of OsEXPA19, Homologues of OsEXPA20
  Homologues of OsEXPA19 = any of OsEXPA19 (LOC8074018), OsEXPA19 (LOC8074015), OsEXPA19 (LOC8066109)
  Homologues of OsEXPA20 = any of OsEXPA20 (LOC8074018), OsEXPA20 (LOC8074015), OsEXPA20 (LOC8066109)

(12) Expression of OsEGT1
Outputs: OsEGT1 (LOC8073859)
Compartment: nucleoplasm

Genes (sub-pathways included) (26): LOC110431820, LOC110432872, LOC8057804, LOC8058035, LOC8058337, LOC8062139, LOC8062736, LOC8066109, LOC8066609, LOC8066912, LOC8067209, LOC8067250, LOC8068761, LOC8068961, LOC8069622, LOC8073859, LOC8074015, LOC8074018, LOC8077043, LOC8077681, LOC8079025, LOC8081447, LOC8081584, LOC8084801, LOC8085430, LOC8086300
Oryza sativa Japonica Group genes: CPK13, CPK5, RBOHE, RBOHF

Name of the pathway: Root angle formation: elongation and curvature response
Plant Reactome R-SBI-9916190; GO: gravitropism (GO:0009630)

Parent pathway: Root gravitropism
Child pathways:
- Reactive oxygen species (ROS) homeostasis